RNA biosynthesis > RNA polymerase II-dependent transcription > transcription initiation > TFIIh basal transcription factor complex > core module > component TFB1
Eucalyptus grandis, MapMan bin assignment (PLAZA 5.0)

Identifier: 15.3.3.5.1.4
Parent bin: RNA biosynthesis > RNA polymerase II-dependent transcription > transcription initiation > TFIIh basal transcription factor complex > core module

Genes assigned to this bin (1):
- LOC104422047 (general transcription and DNA repair factor IIH subunit TFB1-1)
